Organism: Mus musculus

Inferred computationally, by protein orthology, from the curated human pathway; names of forms and residue numbers follow that pathway's proteins.

Steps, following the curated links (steps without a link are placed after those that make their inputs):

1. STAT4 binds p-Y-IL23R in IL23:IL23 receptor
Equation: IL23A:IL12B:IL12RB1:p-TYK2:p-Y-IL23R:p-JAK2:STAT3 [plasma membrane] + STAT4 [cytosol] => IL23A:IL12B:IL12RB1:p-TYK2:p-Y-IL23R:p-JAK2:STAT3:STAT4 [plasma membrane]
Where:
  IL23A:IL12B:IL12RB1:p-TYK2:p-Y-IL23R:p-JAK2:STAT3 = complex of IL23A:IL12B:IL12RB1:p-TYK2:p-Y-IL23R:p-JAK2, STAT3
  IL23A:IL12B:IL12RB1:p-TYK2:p-Y-IL23R:p-JAK2 = complex of p-Y-IL23R:p-JAK2, IL12B:IL23A, IL12RB1:TYK2
  p-Y-IL23R:p-JAK2 = complex of p-JAK2 (Jak2), phospho-Il23r
  p-JAK2 (Jak2): with phosphorylated residue
  phospho-Il23r: with O4'-phospho-L-tyrosine
  IL12B:IL23A = complex of IL23A, IL12B
  IL12RB1:TYK2 = complex of TYK2, Il12rb1(24-662)
  IL23A:IL12B:IL12RB1:p-TYK2:p-Y-IL23R:p-JAK2:STAT3:STAT4 = complex of IL23A:IL12B:IL12RB1:p-TYK2:p-Y-IL23R:p-JAK2:STAT3, STAT4
References, PMID: 26887945, 9890938, 10415122

2. STAT3, STAT4 are phosphorylated by p-JAK2, p-TYK2 in IL23:IL23 receptor
Equation: 2 ATP [cytosol] + IL23A:IL12B:IL12RB1:p-TYK2:p-Y-IL23R:p-JAK2:STAT3:STAT4 [plasma membrane] => 2 ADP [cytosol] + IL23A:IL12B:IL12RB1:p-TYK2:p-Y-IL23R:p-JAK2:p-Y705-STAT3:p-Y693-STAT4 [plasma membrane]
Catalysed by: IL23A:IL12B:IL12RB1:p-TYK2:p-Y-IL23R:p-JAK2:STAT3:STAT4 [plasma membrane], transmembrane receptor protein tyrosine kinase activity (EC 2.7.10.1)
Where:
  IL23A:IL12B:IL12RB1:p-TYK2:p-Y-IL23R:p-JAK2:p-Y705-STAT3:p-Y693-STAT4 = complex of phospho-Stat3(1-770) {O4'-phospho-L-tyrosine at 705}, IL23A:IL12B:IL12RB1:p-TYK2:p-Y-IL23R:p-JAK2, phospho-Stat4 {O4'-phospho-L-tyrosine at 693}
References, PMID: 25516297, 12023369, 19088061

3. p-Y693-STAT4, p-Y705-STAT3 dissociate from IL23:IL23 receptor
Equation: IL23A:IL12B:IL12RB1:p-TYK2:p-Y-IL23R:p-JAK2:p-Y705-STAT3:p-Y693-STAT4 [plasma membrane] => phospho-Stat3(1-770) {O4'-phospho-L-tyrosine at 705} [cytosol] + IL23A:IL12B:IL12RB1:p-TYK2:p-Y-IL23R:p-JAK2 [plasma membrane] + phospho-Stat4 {O4'-phospho-L-tyrosine at 693} [cytosol]
References, PMID: 26887945, 12023369

4. p-Y705-STAT3 binds p-Y693-STAT4
Equation: phospho-Stat3(1-770) {O4'-phospho-L-tyrosine at 705} + phospho-Stat4 {O4'-phospho-L-tyrosine at 693} => p-Y705-STAT3:p-Y693-STAT4
Takes place in: cytosol
Where:
  p-Y705-STAT3:p-Y693-STAT4 = complex of phospho-Stat3(1-770) {O4'-phospho-L-tyrosine at 705}, phospho-Stat4 {O4'-phospho-L-tyrosine at 693}
References, PMID: 19161421, 12023369

5. p-Y705-STAT3:p-Y693-STAT4 translocates to the nucleus
Equation: p-Y705-STAT3:p-Y693-STAT4 [cytosol] => p-Y705-STAT3:p-Y693-STAT4 [nucleoplasm]
References, PMID: 11114383, 26109132, 12023369

6. IL12B binds IL23A
Equation: IL12B + IL23A => IL12B:IL23A
Takes place in: endoplasmic reticulum lumen
Catalysed by: P4HB, protein disulfide isomerase activity (EC 5.3.4.1)
References, PMID: 11114383, 28325840

7. Interleukin-23 traslocates to the extracellular space
Equation: IL12B:IL23A [endoplasmic reticulum lumen] => IL12B:IL23A [extracellular region]
References, PMID: 12947981, 16138901, 18840671, 20699468
Followed by: step 8

8. Interleukin-23 binds interleukin-23 receptor
Equation: IL23R:JAK2 [plasma membrane] + IL12B:IL23A [extracellular region] + IL12RB1:TYK2 [plasma membrane] => IL23A:IL12B:IL23R:JAK2:IL12RB1:TYK2 [plasma membrane]
Where:
  IL23R:JAK2 = complex of JAK2, IL23R
  IL23A:IL12B:IL23R:JAK2:IL12RB1:TYK2 = complex of IL23R:JAK2, IL12B:IL23A, IL12RB1:TYK2
References, PMID: 16482511, 15657292, 11114383, 16200070, 16473830, 17010592, 12023369, 18680750, 16698929

Members (9): Il12b, Il12rb1, Il23a, Il23r, Jak2, P4hb, Stat3, Stat4, Tyk2

Pathway: Interleukin-23 signaling
Reactome R-MMU-9020933; GO: interleukin-23-mediated signaling pathway (GO:0038155)

Parent pathway: Interleukin-12 family signaling

References, PMID: 22044352, 21585245